# Phenylalanine, tyrosine and tryptophan biosynthesis - Shewanella yunxiaonensis
KEGG pathway syk00400
Organism: Shewanella yunxiaonensis (Prokaryotes > Bacteria > other Gammaproteobacteria > Shewanella)
Projected from a reference pathway through KEGG orthologs, so not all of it need apply to this organism.
Class: Metabolism > Amino acid metabolism

## Shikimate pathway, phosphoenolpyruvate + erythrose-4P => chorismate (module M00022, complete in this genome)
Step 1: Phosphoenolpyruvate + D-Erythrose 4-phosphate => 2-Dehydro-3-deoxy-D-arabino-heptonate 7-phosphate. Phosphoenolpyruvate + D-Erythrose 4-phosphate + H2O <=> 2-Dehydro-3-deoxy-D-arabino-heptonate 7-phosphate + Orthophosphate (R01826, EC 2.5.1.54). Catalysed by 3-deoxy-7-phosphoheptulonate synthase: aroG (KDN34_03685), KDN34_07990, KDN34_11860.
Step 2: 2-Dehydro-3-deoxy-D-arabino-heptonate 7-phosphate => 3-Dehydroquinate. 2-Dehydro-3-deoxy-D-arabino-heptonate 7-phosphate <=> 3-Dehydroquinate + Orthophosphate (R03083, EC 4.2.3.4). Catalysed by 3-dehydroquinate synthase: aroB (KDN34_16015).
Step 3: 3-Dehydroquinate <=> 3-Dehydroshikimate. 3-Dehydroquinate <=> 3-Dehydroshikimate + H2O (R03084, EC 4.2.1.10). Catalysed by 3-dehydroquinate dehydratase II: aroQ (KDN34_15295).
Step 4: 3-Dehydroshikimate <=> Shikimate. Shikimate + NADP+ <=> 3-Dehydroshikimate + NADPH + H+ (R02413, EC 1.1.1.25). Catalysed by shikimate dehydrogenase: aroE (KDN34_00150).
Step 5: Shikimate => Shikimate 3-phosphate. ATP + Shikimate <=> ADP + Shikimate 3-phosphate (R02412, EC 2.7.1.71). Catalysed by shikimate kinase: aroK (KDN34_16020).
Step 6: Shikimate 3-phosphate <=> 5-O-(1-Carboxyvinyl)-3-phosphoshikimate. Phosphoenolpyruvate + Shikimate 3-phosphate <=> Orthophosphate + 5-O-(1-Carboxyvinyl)-3-phosphoshikimate (R03460, EC 2.5.1.19). Catalysed by 3-phosphoshikimate 1-carboxyvinyltransferase: aroA (KDN34_08955).
Step 7: 5-O-(1-Carboxyvinyl)-3-phosphoshikimate => Chorismate. 5-O-(1-Carboxyvinyl)-3-phosphoshikimate <=> Chorismate + Orthophosphate (R01714, EC 4.2.3.5). Catalysed by chorismate synthase: aroC (KDN34_07140).

## Tryptophan biosynthesis, chorismate => tryptophan (module M00023, complete in this genome)
Step 1: Chorismate => Anthranilate. Chorismate + Ammonia <=> Anthranilate + Pyruvate + H2O (R00985, EC 4.1.3.27). Catalysed by anthranilate synthase component I: KDN34_06975; anthranilate synthase component II: KDN34_06970. Alternatively: Chorismate + L-Glutamine <=> Anthranilate + Pyruvate + L-Glutamate (R00986, EC 4.1.3.27). Catalysed by anthranilate synthase component I: KDN34_06975; anthranilate synthase component II: KDN34_06970.
Step 2: Anthranilate <=> N-(5-Phospho-D-ribosyl)anthranilate. N-(5-Phospho-D-ribosyl)anthranilate + Diphosphate <=> Anthranilate + 5-Phospho-alpha-D-ribose 1-diphosphate (R01073, EC 2.4.2.18). Catalysed by anthranilate phosphoribosyltransferase: trpD (KDN34_06965).
Step 3: N-(5-Phospho-D-ribosyl)anthranilate <=> 1-(2-Carboxyphenylamino)-1-deoxy-D-ribulose 5-phosphate (R03509, EC 5.3.1.24). Catalysed by indole-3-glycerol phosphate synthase / phosphoribosylanthranilate isomerase: trpCF (KDN34_06960).
Step 4: 1-(2-Carboxyphenylamino)-1-deoxy-D-ribulose 5-phosphate <=> Indoleglycerol phosphate. 1-(2-Carboxyphenylamino)-1-deoxy-D-ribulose 5-phosphate <=> Indoleglycerol phosphate + CO2 + H2O (R03508, EC 4.1.1.48). Catalysed by indole-3-glycerol phosphate synthase / phosphoribosylanthranilate isomerase: trpCF.
Step 5: Indoleglycerol phosphate <=> L-Tryptophan. L-Serine + Indoleglycerol phosphate <=> L-Tryptophan + D-Glyceraldehyde 3-phosphate + H2O (R02722, EC 4.2.1.20). Catalysed by tryptophan synthase alpha chain: trpA (KDN34_06950); tryptophan synthase beta chain: trpB (KDN34_06955).

## Phenylalanine biosynthesis, chorismate => phenylpyruvate => phenylalanine (module M00024, complete in this genome)
Step 1: Chorismate <=> Prephenate (R01715, EC 5.4.99.5). Catalysed by chorismate mutase / prephenate dehydratase: pheA (KDN34_11835); chorismate mutase / prephenate dehydrogenase: tyrA (KDN34_11855).
Step 2: Prephenate => Phenylpyruvate. Prephenate <=> Phenylpyruvate + H2O + CO2 (R01373, EC 4.2.1.51). Catalysed by chorismate mutase / prephenate dehydratase: pheA.
Step 3: Phenylpyruvate <=> L-Phenylalanine. L-Phenylalanine + 2-Oxoglutarate <=> Phenylpyruvate + L-Glutamate (R00694, EC 2.6.1.1, 2.6.1.57, 2.6.1.9). Catalysed by aspartate aminotransferase: KDN34_08960; histidinol-phosphate aminotransferase: KDN34_09635, KDN34_12690; aromatic-amino-acid transaminase: KDN34_08810.

## Tyrosine biosynthesis, chorismate => HPP => tyrosine (module M00025, complete in this genome)
Step 1: Chorismate <=> Prephenate. Reaction R01715 (pheA, tyrA), as in step 1 of module M00024.
Step 2: Prephenate <=> 3-(4-Hydroxyphenyl)pyruvate. Prephenate + NAD+ <=> 3-(4-Hydroxyphenyl)pyruvate + CO2 + NADH + H+ (R01728, EC 1.3.1.12). Catalysed by chorismate mutase / prephenate dehydrogenase: tyrA.
Step 3: 3-(4-Hydroxyphenyl)pyruvate <=> L-Tyrosine. L-Tyrosine + 2-Oxoglutarate <=> 3-(4-Hydroxyphenyl)pyruvate + L-Glutamate (R00734, EC 2.6.1.1, 2.6.1.57, 2.6.1.9). Catalysed by aspartate aminotransferase: KDN34_08960; histidinol-phosphate aminotransferase: KDN34_09635, KDN34_12690; aromatic-amino-acid transaminase: KDN34_08810.

## Further reactions
- Prephenate => L-Arogenate. Oxaloacetate + L-Arogenate <=> L-Aspartate + Prephenate (R01731, EC 2.6.1.57). Catalysed by aromatic-amino-acid transaminase: KDN34_08810.
- L-Arogenate => L-Phenylalanine. L-Arogenate <=> L-Phenylalanine + H2O + CO2 (R00691, EC 4.2.1.51). Catalysed by chorismate mutase / prephenate dehydratase: pheA.
- Indoleglycerol phosphate <=> Indole. Indoleglycerol phosphate <=> Indole + D-Glyceraldehyde 3-phosphate (R02340, EC 4.2.1.20). Catalysed by tryptophan synthase alpha chain: trpA; tryptophan synthase beta chain: trpB.
- Indole => L-Tryptophan. L-Serine + Indole <=> L-Tryptophan + H2O (R00674, EC 4.2.1.20). Catalysed by tryptophan synthase alpha chain: trpA; tryptophan synthase beta chain: trpB.

## Modules complete in this genome
- Shikimate pathway, phosphoenolpyruvate + erythrose-4P => chorismate (M00022)
- Tryptophan biosynthesis, chorismate => tryptophan (M00023)
- Phenylalanine biosynthesis, chorismate => phenylpyruvate => phenylalanine (M00024)
- Tyrosine biosynthesis, chorismate => HPP => tyrosine (M00025)
